Depyrimidination

Organism: Dictyostelium discoideum
Source: Reactome R-DDI-73928; GO: depyrimidination (GO:0045008)

Inferred computationally, by protein orthology, from the curated human pathway; names of forms and residue numbers follow that pathway's proteins.

References, PMID: 10583946

Part of: Base-Excision Repair, AP Site Formation
Child pathways:
- Cleavage of the damaged pyrimidine

Genes (sub-pathways included) (3): NTH1, ogg1, uglA